A KEGG organism pathway
Organism: Brevundimonas diminuta (Prokaryotes > Bacteria > Alphaproteobacteria > Brevundimonas)
Derived from the reference map by orthology, which does not show that the pathway is active here.

[Reactions]
3-Hydroxy-3-(4-methylpent-3-en-1-yl)glutaryl-CoA => 7-Methyl-3-oxo-6-octenoyl-CoA. 3-Hydroxy-3-(4-methylpent-3-en-1-yl)glutaryl-CoA <=> 7-Methyl-3-oxo-6-octenoyl-CoA + Acetate (R08090, EC 4.1.3.4). Catalysed by hydroxymethylglutaryl-CoA lyase: EQG53_06310.
(2E)-5-Methylhexa-2,4-dienoyl-CoA => 3-Hydroxy-5-methylhex-4-enoyl-CoA. (2E)-5-Methylhexa-2,4-dienoyl-CoA + H2O <=> 3-Hydroxy-5-methylhex-4-enoyl-CoA (R08093, EC 4.2.1.17). Catalysed by 3-hydroxyacyl-CoA dehydrogenase / enoyl-CoA hydratase / 3-hydroxybutyryl-CoA epimerase: EQG53_02795.
3-Hydroxy-5-methylhex-4-enoyl-CoA => 5-Methyl-3-oxo-4-hexenoyl-CoA. 3-Hydroxy-5-methylhex-4-enoyl-CoA + NAD+ <=> 5-Methyl-3-oxo-4-hexenoyl-CoA + NADH + H+ (R08094, EC 1.1.1.35). Catalysed by 3-hydroxyacyl-CoA dehydrogenase / enoyl-CoA hydratase / 3-hydroxybutyryl-CoA epimerase: EQG53_02795.
cis-2-Methyl-5-isopropylhexa-2,5-dienoyl-CoA => 3-Hydroxy-2,6-dimethyl-5-methylene-heptanoyl-CoA. cis-2-Methyl-5-isopropylhexa-2,5-dienoyl-CoA + H2O <=> 3-Hydroxy-2,6-dimethyl-5-methylene-heptanoyl-CoA (R06411, EC 4.2.1.17). Catalysed by 3-hydroxyacyl-CoA dehydrogenase / enoyl-CoA hydratase / 3-hydroxybutyryl-CoA epimerase: EQG53_02795.
trans-2-Methyl-5-isopropylhexa-2,5-dienoyl-CoA => 3-Hydroxy-2,6-dimethyl-5-methylene-heptanoyl-CoA. trans-2-Methyl-5-isopropylhexa-2,5-dienoyl-CoA + H2O <=> 3-Hydroxy-2,6-dimethyl-5-methylene-heptanoyl-CoA (R06412, EC 4.2.1.17). Catalysed by 3-hydroxyacyl-CoA dehydrogenase / enoyl-CoA hydratase / 3-hydroxybutyryl-CoA epimerase: EQG53_02795.

Name of this pathway: Pinene, camphor and geraniol degradation - Brevundimonas diminuta
KEGG pathway bdm00907
Class: Metabolism > Metabolism of terpenoids and polyketides
